Clusters of the STRING functional association network
Organism: Papaver somniferum
Each line gives the genes, then the name.

C5167_037633, C5167_038069, C5167_040568, C5167_039908, C5167_016907, C5167_039979, C5167_017095, C5167_018149, C5167_020280, C5167_020627, C5167_013262, C5167_013782, C5167_012533, C5167_014063, C5167_013464, C5167_013586, C5167_015112, C5167_005257, C5167_005482, C5167_006118, C5167_021750, C5167_006370, C5167_007197, C5167_006150, C5167_024512, C5167_023539, C5167_024549, C5167_010185, C5167_010621, C5167_011271, C5167_032144, C5167_033062, C5167_033139, C5167_033713, C5167_049854, C5167_049736, C5167_049807, C5167_000399, C5167_000398, C5167_001226, C5167_001616, C5167_002371, C5167_001275, C5167_002488, C5167_003624, C5167_043294, C5167_045235, C5167_045290, C5167_044926, C5167_045877, C5167_047289, C5167_047272 -> Mixed, incl. Mitochondrial ADP transmembrane transport, and Peptidase C1A
C5167_037633, C5167_038069, C5167_040568, C5167_039908, C5167_016907, C5167_039979, C5167_017095, C5167_018149, C5167_020280, C5167_020627, C5167_013262, C5167_013782, C5167_012533, C5167_014063, C5167_013464, C5167_013586, C5167_015112, C5167_005257, C5167_006118, C5167_021750, C5167_006370, C5167_007197, C5167_006150, C5167_024512, C5167_023539, C5167_024549, C5167_010185, C5167_010621, C5167_032144, C5167_033062, C5167_033139, C5167_049854, C5167_049736, C5167_049807, C5167_000398, C5167_001616, C5167_002371, C5167_001275, C5167_002488, C5167_003624, C5167_043294, C5167_045235, C5167_045290, C5167_044926, C5167_045877, C5167_047289, C5167_047272 -> Mixed, incl. Mitochondrial ADP transmembrane transport, and Peptidase C1A
C5167_037633, C5167_038069, C5167_040568, C5167_016907, C5167_017095, C5167_018149, C5167_020280, C5167_020627, C5167_013262, C5167_013782, C5167_012533, C5167_014063, C5167_013464, C5167_013586, C5167_015112, C5167_005257, C5167_006118, C5167_021750, C5167_006370, C5167_006150, C5167_024512, C5167_023539, C5167_024549, C5167_010185, C5167_010621, C5167_032144, C5167_033062, C5167_033139, C5167_049854, C5167_049736, C5167_049807, C5167_001616, C5167_002371, C5167_002488, C5167_003624, C5167_043294, C5167_045235, C5167_045290, C5167_044926, C5167_045877, C5167_047289, C5167_047272 -> Mixed, incl. Mitochondrial ADP transmembrane transport, and Granulin
C5167_037633, C5167_038069, C5167_040568, C5167_016907, C5167_018149, C5167_020280, C5167_020627, C5167_013782, C5167_012533, C5167_014063, C5167_013464, C5167_013586, C5167_015112, C5167_005257, C5167_006118, C5167_006370, C5167_006150, C5167_024512, C5167_023539, C5167_024549, C5167_010185, C5167_010621, C5167_032144, C5167_033062, C5167_033139, C5167_049854, C5167_049736, C5167_049807, C5167_001616, C5167_002371, C5167_002488, C5167_003624, C5167_045235, C5167_045290, C5167_045877, C5167_047289, C5167_047272 -> Mixed, incl. Mitochondrial ADP transmembrane transport, and Granulin
C5167_037633, C5167_038069, C5167_040568, C5167_016907, C5167_018149, C5167_020280, C5167_020627, C5167_013782, C5167_012533, C5167_014063, C5167_013464, C5167_013586, C5167_015112, C5167_005257, C5167_006118, C5167_006150, C5167_024512, C5167_010185, C5167_010621, C5167_032144, C5167_033062, C5167_033139, C5167_049854, C5167_049736, C5167_001616, C5167_002371, C5167_002488, C5167_003624, C5167_045235, C5167_045877, C5167_047289, C5167_047272 -> Mixed, incl. Granulin, and ADP/ATP carrier protein, eukaryotic type
C5167_037633, C5167_038069, C5167_040568, C5167_016907, C5167_020280, C5167_020627, C5167_013782, C5167_013464, C5167_015112, C5167_005257, C5167_006118, C5167_006150, C5167_024512, C5167_010185, C5167_010621, C5167_032144, C5167_033062, C5167_033139, C5167_049854, C5167_049736, C5167_001616, C5167_002488, C5167_003624, C5167_045235, C5167_045877, C5167_047289, C5167_047272 -> Mixed, incl. Granulin, and ADP/ATP carrier protein, eukaryotic type
C5167_037633, C5167_038069, C5167_040568, C5167_016907, C5167_020280, C5167_020627, C5167_013782, C5167_013464, C5167_015112, C5167_006118, C5167_006150, C5167_024512, C5167_010185, C5167_010621, C5167_033062, C5167_033139, C5167_049854, C5167_049736, C5167_003624, C5167_045235, C5167_047289, C5167_047272 -> Mixed, incl. Granulin, and Fumarate transport
C5167_037633, C5167_038069, C5167_040568, C5167_016907, C5167_013782, C5167_013464, C5167_006118, C5167_006150, C5167_024512, C5167_010185, C5167_033062, C5167_033139, C5167_049854, C5167_049736, C5167_003624, C5167_045235, C5167_047289 -> Mixed, incl. Granulin, and Fumarate transport
C5167_037633, C5167_038069, C5167_040568, C5167_016907, C5167_013782, C5167_033062, C5167_033139, C5167_049854, C5167_049736, C5167_003624 -> Granulin, and Fumarate transport
C5167_037633, C5167_033139, C5167_049854, C5167_049736, C5167_003624 -> Mixed, incl. Fumarate transport, and YggU-like superfamily
C5167_013464, C5167_006118, C5167_010185, C5167_045235, C5167_047289 -> Mixed, incl. Fumarate transport, and YggU-like superfamily
C5167_036382, C5167_037158, C5167_038688, C5167_040523, C5167_019866, C5167_020378, C5167_012115, C5167_012799, C5167_005836, C5167_004769, C5167_006447, C5167_023653, C5167_022698, C5167_024191, C5167_009754, C5167_010110, C5167_032337, C5167_033640, C5167_051086, C5167_002714, C5167_002590, C5167_045469, C5167_046556 -> Secretory granule, and Syntaxin, N-terminal domain
C5167_036382, C5167_037158, C5167_040523, C5167_019866, C5167_020378, C5167_012115, C5167_012799, C5167_005836, C5167_004769, C5167_006447, C5167_023653, C5167_022698, C5167_024191, C5167_009754, C5167_010110, C5167_032337, C5167_051086, C5167_045469 -> Secretory granule, and SNAP receptor activity
C5167_036382, C5167_037158, C5167_019866, C5167_012115, C5167_012799, C5167_005836, C5167_006447, C5167_023653, C5167_022698, C5167_024191, C5167_009754, C5167_051086 -> Secretory granule, and Agenet-like domain
C5167_037158, C5167_019866, C5167_012799, C5167_005836, C5167_006447, C5167_022698 -> Secretory granule, and Syntaxin binding
C5167_036813, C5167_017654, C5167_018335, C5167_020098, C5167_013374, C5167_014147, C5167_031361, C5167_032247, C5167_049606, C5167_003038, C5167_042759, C5167_046333 -> GIR2-like, and GDP binding
C5167_036813, C5167_017654, C5167_014147, C5167_031361, C5167_003038, C5167_042759, C5167_046333 -> GDP binding, and ZC3H15/TMA46 family, C-terminal
C5167_036304, C5167_037660, C5167_037843, C5167_036751, C5167_036598, C5167_036575, C5167_037654, C5167_037419, C5167_037927, C5167_017050, C5167_020152, C5167_020517, C5167_021159, C5167_013738, C5167_014587, C5167_006159, C5167_006915, C5167_008204, C5167_009923, C5167_010200, C5167_011364, C5167_031695, C5167_033254, C5167_032142, C5167_033256, C5167_034409, C5167_033668, C5167_048572, C5167_048835, C5167_050373, C5167_049762, C5167_049789, C5167_001149, C5167_002404, C5167_002548, C5167_042731, C5167_044234, C5167_044233, C5167_044218, C5167_047634 -> Peptidase C1A, and Peptidase C13, legumain
C5167_036304, C5167_037660, C5167_037843, C5167_036751, C5167_036598, C5167_037654, C5167_037419, C5167_037927, C5167_017050, C5167_020517, C5167_021159, C5167_013738, C5167_014587, C5167_006159, C5167_006915, C5167_009923, C5167_010200, C5167_011364, C5167_031695, C5167_033254, C5167_032142, C5167_033256, C5167_033668, C5167_048572, C5167_048835, C5167_050373, C5167_049762, C5167_049789, C5167_001149, C5167_002404, C5167_002548, C5167_042731, C5167_044234, C5167_047634 -> Peptidase C1A, and Peptidase C13, legumain
C5167_036304, C5167_037843, C5167_036751, C5167_037654, C5167_037419, C5167_017050, C5167_020517, C5167_021159, C5167_013738, C5167_014587, C5167_009923, C5167_010200, C5167_011364, C5167_033254, C5167_032142, C5167_033256, C5167_033668, C5167_048572, C5167_048835, C5167_050373, C5167_049762, C5167_049789, C5167_001149, C5167_002548, C5167_042731, C5167_044234 -> Peptidase C1A, and Peptidase C13 family
C5167_036751, C5167_037654, C5167_037419, C5167_020517, C5167_013738, C5167_014587, C5167_010200, C5167_011364, C5167_033254, C5167_032142, C5167_033256, C5167_033668, C5167_048572, C5167_048835, C5167_049789, C5167_001149, C5167_002548, C5167_042731 -> Peptidase C1A
C5167_037654, C5167_020517, C5167_013738, C5167_011364, C5167_033256, C5167_033668, C5167_048572, C5167_048835, C5167_049789, C5167_001149, C5167_002548, C5167_042731 -> Peptidase C1A
C5167_013738, C5167_011364, C5167_033668, C5167_048835, C5167_001149 -> Peptidase C1A
C5167_036624, C5167_038330, C5167_039136, C5167_038866, C5167_017496, C5167_017274, C5167_018640, C5167_018140, C5167_018141, C5167_018638, C5167_020298, C5167_020383, C5167_020388, C5167_013030, C5167_014869, C5167_014342, C5167_014456, C5167_014462, C5167_014973, C5167_005204, C5167_004651, C5167_005205, C5167_006245, C5167_022580, C5167_023591, C5167_024396, C5167_008119, C5167_025437, C5167_009448, C5167_008727, C5167_011509, C5167_011215, C5167_011155, C5167_031615, C5167_031758, C5167_032982, C5167_032924, C5167_034099, C5167_035446, C5167_049119, C5167_048210, C5167_049122, C5167_003474, C5167_002613, C5167_003298, C5167_042169, C5167_042776, C5167_042485, C5167_045356, C5167_046752, C5167_046269, C5167_046442, C5167_047148, C5167_046271, C5167_047624 -> Cytosolic tRNA aminoacylation
C5167_037654, C5167_033256, C5167_048572, C5167_002548, C5167_042731 -> Serine carboxypeptidase S28, SKS domain, and Peptidase C1A
C5167_037660, C5167_037927, C5167_006159, C5167_006915, C5167_002404, C5167_047634 -> Mixed, incl. Saposin (B) Domains, and Chitinase II
C5167_038330, C5167_038866, C5167_017496, C5167_017274, C5167_018640, C5167_018140, C5167_018141, C5167_018638, C5167_020298, C5167_020383, C5167_020388, C5167_013030, C5167_014869, C5167_014342, C5167_014456, C5167_014462, C5167_014973, C5167_005204, C5167_004651, C5167_005205, C5167_006245, C5167_023591, C5167_024396, C5167_008119, C5167_025437, C5167_009448, C5167_008727, C5167_011215, C5167_011155, C5167_031615, C5167_031758, C5167_032982, C5167_032924, C5167_034099, C5167_035446, C5167_049119, C5167_048210, C5167_049122, C5167_003474, C5167_002613, C5167_003298, C5167_042169, C5167_042776, C5167_042485, C5167_045356, C5167_046269, C5167_046442, C5167_047148, C5167_046271, C5167_047624 -> Selenoamino acid metabolism, and Methionine-tRNA ligase, type 1
C5167_039932, C5167_012568, C5167_012065, C5167_013271, C5167_005625, C5167_006001, C5167_006528, C5167_022938, C5167_023263, C5167_024073, C5167_008124, C5167_008708, C5167_010307, C5167_032877, C5167_001192 -> Mixed, incl. Cysteine peptidase, cysteine active site, and Aspartyl protease
C5167_012065, C5167_013271, C5167_006001, C5167_006528, C5167_022938, C5167_023263, C5167_024073, C5167_008708, C5167_032877, C5167_001192 -> Mixed, incl. Cysteine peptidase, cysteine active site, and Aspartyl protease
C5167_012065, C5167_013271, C5167_022938, C5167_023263, C5167_032877 -> Cysteine peptidase, cysteine active site, and Aspartic peptidase, active site
C5167_039932, C5167_012568, C5167_005625, C5167_008124, C5167_010307 -> AAA-type ATPase, N-terminal domain, and Lignin biosynthetic process
C5167_038330, C5167_038866, C5167_017496, C5167_017274, C5167_018140, C5167_018141, C5167_020298, C5167_020383, C5167_020388, C5167_013030, C5167_014869, C5167_014342, C5167_014456, C5167_014462, C5167_014973, C5167_005204, C5167_004651, C5167_005205, C5167_006245, C5167_023591, C5167_024396, C5167_008119, C5167_025437, C5167_009448, C5167_008727, C5167_011215, C5167_011155, C5167_031615, C5167_031758, C5167_032982, C5167_032924, C5167_034099, C5167_035446, C5167_049119, C5167_048210, C5167_049122, C5167_003474, C5167_002613, C5167_003298, C5167_042485, C5167_046269, C5167_046442, C5167_047148, C5167_046271, C5167_047624 -> Selenoamino acid metabolism, and Methionine-tRNA ligase, type 1
C5167_038330, C5167_038866, C5167_017496, C5167_017274, C5167_018140, C5167_018141, C5167_020298, C5167_020388, C5167_013030, C5167_014342, C5167_014462, C5167_014973, C5167_005204, C5167_004651, C5167_005205, C5167_006245, C5167_023591, C5167_024396, C5167_008119, C5167_009448, C5167_008727, C5167_011215, C5167_011155, C5167_032982, C5167_032924, C5167_034099, C5167_035446, C5167_049119, C5167_048210, C5167_049122, C5167_003474, C5167_002613, C5167_003298, C5167_042485, C5167_046269, C5167_046442, C5167_047148, C5167_046271, C5167_047624 -> Selenoamino acid metabolism, and Methionine-tRNA ligase, type 1
C5167_017496, C5167_017274, C5167_018140, C5167_018141, C5167_020298, C5167_013030, C5167_014342, C5167_014973, C5167_005204, C5167_004651, C5167_005205, C5167_006245, C5167_023591, C5167_024396, C5167_008119, C5167_011215, C5167_011155, C5167_034099, C5167_035446, C5167_049119, C5167_048210, C5167_049122, C5167_003474, C5167_002613, C5167_003298, C5167_042485, C5167_046269, C5167_046442, C5167_047148, C5167_046271, C5167_047624 -> Cytosolic tRNA aminoacylation
C5167_017496, C5167_017274, C5167_018140, C5167_020298, C5167_013030, C5167_014342, C5167_005204, C5167_005205, C5167_006245, C5167_023591, C5167_024396, C5167_008119, C5167_011155, C5167_034099, C5167_035446, C5167_048210, C5167_049122, C5167_003474, C5167_002613, C5167_003298, C5167_042485, C5167_046269, C5167_046442, C5167_047148, C5167_046271, C5167_047624 -> Cytosolic tRNA aminoacylation
C5167_017496, C5167_017274, C5167_018140, C5167_020298, C5167_014342, C5167_005205, C5167_006245, C5167_024396, C5167_008119, C5167_011155, C5167_034099, C5167_035446, C5167_049122, C5167_003474, C5167_002613, C5167_003298, C5167_042485, C5167_046269, C5167_046271 -> Methionine-tRNA ligase, type 1, and Selenoamino acid metabolism
C5167_038184, C5167_010880, C5167_001307, C5167_001306, C5167_002892 -> COPI associated protein, and Peptidase S28
C5167_037640, C5167_037639, C5167_040248, C5167_039790, C5167_040484, C5167_022060, C5167_010193, C5167_010199, C5167_032886, C5167_049168, C5167_049149, C5167_000129 -> Mixed, incl. Eukaryotic aspartyl protease, and PTR2 family proton/oligopeptide symporter, conserved site
C5167_040248, C5167_040484, C5167_032886, C5167_049168, C5167_049149, C5167_000129 -> Mixed, incl. Eukaryotic aspartyl protease, and CND41-like
C5167_005205, C5167_024396, C5167_011155, C5167_003298, C5167_042485, C5167_046271 -> Methionine-tRNA ligase, type 1, and Methionyl glutamyl tRNA synthetase complex
